Clusters of the STRING functional association network
Organism: Daphnia magna

Fatty acid beta-oxidation: APZ42_012845, APZ42_020601, APZ42_028070, APZ42_032304, APZ42_017383, APZ42_022733, APZ42_034123, APZ42_022622, APZ42_017798, APZ42_017479, APZ42_028207, APZ42_011144, APZ42_013258, APZ42_005699, APZ42_005676, APZ42_002597, APZ42_002265, APZ42_002086, APZ42_001998, APZ42_001925, APZ42_032612, APZ42_031664, APZ42_029491, APZ42_028940, APZ42_024656, APZ42_024504, APZ42_019805, APZ42_017398, APZ42_016751, APZ42_017008
Fatty acid beta-oxidation: APZ42_028070, APZ42_017383, APZ42_022733, APZ42_034123, APZ42_022622, APZ42_017798, APZ42_017479, APZ42_028207, APZ42_011144, APZ42_013258, APZ42_001998, APZ42_032612, APZ42_031664, APZ42_029491, APZ42_028940, APZ42_024656, APZ42_024504, APZ42_019805, APZ42_017398, APZ42_016751, APZ42_017008
Mitochondrial fatty acid beta-oxidation of saturated fatty acids, and Thiolase, active site: APZ42_017383, APZ42_022733, APZ42_034123, APZ42_022622, APZ42_017798, APZ42_017479, APZ42_028207, APZ42_011144, APZ42_013258, APZ42_001998, APZ42_031664, APZ42_029491, APZ42_028940, APZ42_019805, APZ42_017398, APZ42_016751
Mixed, incl. Thiolase, and Acyl-CoA oxidase: APZ42_017383, APZ42_034123, APZ42_022622, APZ42_011144, APZ42_013258, APZ42_031664, APZ42_029491, APZ42_028940, APZ42_019805, APZ42_016751
Beta oxidation of hexanoyl-CoA to butanoyl-CoA: APZ42_017383, APZ42_034123, APZ42_011144, APZ42_029491, APZ42_028940
3-hydroxyacyl-CoA dehydrogenase activity, and Thioesterase domain: APZ42_032304, APZ42_005699, APZ42_005676, APZ42_002265, APZ42_002086
Mixed, incl. Branched-chain amino acid catabolism, and methylcrotonoyl-CoA carboxylase complex: APZ42_018348, APZ42_019065, APZ42_018965, APZ42_015807, APZ42_014109, APZ42_002190, APZ42_019229, APZ42_016396
Mixed, incl. Aldehyde dehydrogenase domain, and Acetyl-coenzyme A synthetase N-terminus: APZ42_024537, APZ42_024491, APZ42_028177, APZ42_029379, APZ42_012355, APZ42_022248, APZ42_011187, APZ42_004017, APZ42_012231, APZ42_032856, APZ42_031583, APZ42_022740, APZ42_020699, APZ42_018617, APZ42_016294
Mixed, incl. Acetyl-coenzyme A synthetase N-terminus, and Propionyl-CoA catabolism: APZ42_024537, APZ42_024491, APZ42_029379, APZ42_012355, APZ42_022248, APZ42_011187, APZ42_012231, APZ42_032856, APZ42_022740, APZ42_016294
Mixed, incl. Butyrate metabolic process, and Malonate-semialdehyde dehydrogenase (acetylating) activity: APZ42_029379, APZ42_022248, APZ42_012231, APZ42_032856, APZ42_022740
Aldehyde dehydrogenase, glutamic acid active site, and Choline metabolic process: APZ42_028177, APZ42_004017, APZ42_031583, APZ42_020699, APZ42_018617
Mixed, incl. acetyl-CoA carboxylase activity, and D-ala D-ala ligase C-terminus: APZ42_020508, APZ42_012084, APZ42_012087, APZ42_005871, APZ42_002820, APZ42_028987
Mixed, incl. Medium-chain fatty acid-CoA ligase activity, and Epoxide hydrolase-like: APZ42_014242, APZ42_020018, APZ42_024578, APZ42_033021, APZ42_032730, APZ42_028350
Mixed, incl. Methylglyoxal metabolic process, and Oxidoreductase activity, acting on the CH-OH group of donors, oxygen as acceptor: APZ42_028390, APZ42_022109, APZ42_030519, APZ42_012033, APZ42_022460, APZ42_027201, APZ42_013142, APZ42_028620, APZ42_011364, APZ42_016119, APZ42_011610, APZ42_006402, APZ42_003236, APZ42_002558, APZ42_022526, APZ42_022587, APZ42_020551, APZ42_020708, APZ42_019003, APZ42_018143
Mixed, incl. Methylglyoxal metabolic process, and Oxidoreductase activity, acting on the CH-OH group of donors, oxygen as acceptor: APZ42_022109, APZ42_030519, APZ42_012033, APZ42_022460, APZ42_027201, APZ42_028620, APZ42_011610, APZ42_006402, APZ42_022526, APZ42_022587, APZ42_020708, APZ42_019003
Methylglyoxal metabolic process, and Oxidoreductase activity, acting on the CH-OH group of donors, oxygen as acceptor: APZ42_012033, APZ42_027201, APZ42_028620, APZ42_011610, APZ42_022526, APZ42_022587, APZ42_020708
Mixed, incl. Phosphorylase kinase complex, and Calcineurin complex: APZ42_023439, APZ42_020608, APZ42_020503, EOG090X0FJX, APZ42_034349, APZ42_025179, APZ42_012706, APZ42_002153, APZ42_034314, APZ42_032687, APZ42_032292, APZ42_029725, APZ42_026100, APZ42_025198, APZ42_024582, APZ42_021624, APZ42_019807, APZ42_019031
Sulfide oxidation to sulfate, and Lactate catabolic process: APZ42_022109, APZ42_030519, APZ42_022460, APZ42_006402, APZ42_019003
Mixed, incl. Calcineurin complex, and Recoverin family: EOG090X0FJX, APZ42_034349, APZ42_025179, APZ42_012706, APZ42_002153, APZ42_034314, APZ42_032292, APZ42_029725, APZ42_021624, APZ42_019807
Mixed, incl. RutC-like superfamily, and Oxoprolinase family: APZ42_019777, APZ42_019851, APZ42_013994, APZ42_003135, APZ42_002124, APZ42_028356
Calcineurin complex, and RIH domain: APZ42_012706, APZ42_002153, APZ42_034314, APZ42_032292, APZ42_029725
Tricarboxylic acid cycle, and Propionate metabolic process: APZ42_020445, APZ42_025174, APZ42_024153, APZ42_031944, APZ42_016345, APZ42_028386, APZ42_020279, APZ42_016290, APZ42_021839, APZ42_014885, APZ42_016289, APZ42_017796, APZ42_018401, APZ42_018054, APZ42_017709, APZ42_002282, APZ42_002194, APZ42_002059, APZ42_005537, APZ42_014660, APZ42_013622, APZ42_013455, APZ42_012180, APZ42_004166, APZ42_002812, APZ42_002400, APZ42_001964, APZ42_033593, APZ42_031427, APZ42_028346, APZ42_028115, APZ42_025432, APZ42_023703, APZ42_022052, APZ42_020983, APZ42_020907, APZ42_019768, APZ42_018235, APZ42_017596, Ldh
Tricarboxylic acid cycle, and Mitochondrial electron transport, succinate to ubiquinone: APZ42_020445, APZ42_024153, APZ42_031944, APZ42_016345, APZ42_028386, APZ42_016290, APZ42_014885, APZ42_016289, APZ42_017796, APZ42_018054, APZ42_002194, APZ42_013622, APZ42_013455, APZ42_012180, APZ42_001964, APZ42_033593, APZ42_028346, APZ42_028115, APZ42_023703, APZ42_022052, APZ42_020907, APZ42_017596
Tricarboxylic acid cycle, and Aspartate metabolic process: APZ42_020445, APZ42_024153, APZ42_031944, APZ42_016345, APZ42_028386, APZ42_016289, APZ42_012180, APZ42_033593, APZ42_028346, APZ42_020907, APZ42_017596
Isocitrate metabolic process: APZ42_020445, APZ42_033593, APZ42_028346, APZ42_020907, APZ42_017596
Aspartate metabolic process, and L-malate dehydrogenase activity: APZ42_031944, APZ42_016345, APZ42_028386, APZ42_016289, APZ42_012180
Mitochondrial electron transport, succinate to ubiquinone, and succinate-CoA ligase complex: APZ42_016290, APZ42_014885, APZ42_017796, APZ42_018054, APZ42_002194, APZ42_013622, APZ42_013455, APZ42_001964, APZ42_028115, APZ42_023703, APZ42_022052
Succinate dehydrogenase activity, and Succinate dehydrogenase, cytochrome b556 subunit: APZ42_016290, APZ42_018054, APZ42_013622, APZ42_013455, APZ42_023703
Mixed, incl. Acyltransferase activity, acyl groups converted into alkyl on transfer, and Malic oxidoreductase: APZ42_025174, APZ42_020279, APZ42_021839, APZ42_017709, APZ42_002282, APZ42_002059, APZ42_005537, APZ42_014660, APZ42_004166, APZ42_002812, APZ42_002400, APZ42_025432, APZ42_020983, APZ42_019768, Ldh
Malate synthase, and Citrate synthase activity: APZ42_021839, APZ42_002282, APZ42_005537, APZ42_004166, APZ42_020983
Malic oxidoreductase, and HMGL-like: APZ42_002059, APZ42_014660, APZ42_002812, APZ42_025432, APZ42_019768
Glyoxylate metabolism and glycine degradation, and Valine, leucine and isoleucine biosynthesis: APZ42_026897, APZ42_028068, APZ42_016402, APZ42_034440, APZ42_016439, APZ42_022279, APZ42_021586, APZ42_020644, APZ42_019723, APZ42_018034, APZ42_005416, APZ42_002221, APZ42_008707, APZ42_015979, APZ42_015981, APZ42_011457, APZ42_010853, APZ42_007435, APZ42_005684, APZ42_004975, APZ42_002763, APZ42_002591, APZ42_002164, APZ42_001854, APZ42_032855, APZ42_025146, APZ42_024864, APZ42_024858, APZ42_023865, APZ42_022926, APZ42_022509, APZ42_020915, APZ42_018782
Dihydrolipoyl dehydrogenase complex, and acetyl-CoA biosynthetic process from pyruvate: APZ42_026897, APZ42_016402, APZ42_034440, APZ42_016439, APZ42_022279, APZ42_019723, APZ42_002221, APZ42_015979, APZ42_015981, APZ42_011457, APZ42_005684, APZ42_002591, APZ42_001854, APZ42_025146, APZ42_024858, APZ42_023865, APZ42_022926, APZ42_022509, APZ42_020915, APZ42_018782
Regulation of pyruvate dehydrogenase (PDH) complex, and Dihydrolipoyl dehydrogenase complex: APZ42_026897, APZ42_016402, APZ42_034440, APZ42_016439, APZ42_019723, APZ42_002221, APZ42_011457, APZ42_005684, APZ42_001854, APZ42_025146, APZ42_023865, APZ42_022926, APZ42_020915, APZ42_018782
Oxoglutarate dehydrogenase complex: APZ42_019723, APZ42_002221, APZ42_011457, APZ42_005684, APZ42_001854
acetyl-CoA biosynthetic process from pyruvate: APZ42_026897, APZ42_016439, APZ42_025146, APZ42_022926, APZ42_018782
Ribose-phosphate pyrophosphokinase, and Ribokinase: APZ42_015979, APZ42_015981, APZ42_002591, APZ42_024858, APZ42_022509
Mixed, incl. Valine, leucine and isoleucine biosynthesis, and Thiamine pyrophosphate enzyme, TPP-binding: APZ42_028068, APZ42_021586, APZ42_020644, APZ42_018034, APZ42_005416, APZ42_008707, APZ42_010853, APZ42_007435, APZ42_004975, APZ42_002763, APZ42_002164, APZ42_032855, APZ42_024864
Thiamine pyrophosphate enzyme, TPP-binding, and Valine, leucine and isoleucine biosynthesis: APZ42_028068, APZ42_020644, APZ42_018034, APZ42_005416, APZ42_007435, APZ42_004975, APZ42_002164
Glycolysis, and Pentose phosphate pathway: APZ42_031017, APZ42_023619, APZ42_027191, APZ42_011710, APZ42_016488, APZ42_019393, APZ42_016392, APZ42_021677, APZ42_011305, APZ42_027466, APZ42_013303, EOG090X0BSC, APZ42_024015, APZ42_013623, APZ42_019388, APZ42_005839, APZ42_030946, APZ42_023357, APZ42_015250, APZ42_014694, APZ42_013392, APZ42_012675, APZ42_005893, APZ42_003062, APZ42_002791, APZ42_002433, APZ42_002148, APZ42_002125, APZ42_001840, APZ42_001809, APZ42_032531, APZ42_032739, APZ42_030750, APZ42_030932, APZ42_030070, EOG090X07LH, APZ42_025546, APZ42_023691, APZ42_022726, APZ42_022909, APZ42_022247, APZ42_021640, APZ42_021242, APZ42_020647, APZ42_019394, APZ42_018388, APZ42_018394, APZ42_018092, APZ42_017339, APZ42_016243
